# Inositol phosphate metabolism - Neokomagataea tanensis
KEGG pathway ntn00562
Organism: Neokomagataea tanensis (Prokaryotes > Bacteria > Alphaproteobacteria > Neokomagataea)
Projected from a reference pathway through KEGG orthologs, so not all of it need apply to this organism.
Class: Metabolism > Carbohydrate metabolism

Reactions
* 1D-myo-Inositol 3-phosphate => myo-Inositol. 1D-myo-Inositol 3-phosphate + H2O <=> myo-Inositol + Orthophosphate (R01187, EC 3.1.3.25). Catalysed by myo-inositol-1(or 4)-monophosphatase: D5366_02165, D5366_00800.
* 1-Phosphatidyl-D-myo-inositol => Inositol 1-phosphate. 1-Phosphatidyl-D-myo-inositol + H2O <=> Inositol 1-phosphate + 1,2-Diacyl-sn-glycerol (R03332, EC 3.1.4.3). Catalysed by phospholipase C: D5366_08930, D5366_09620.
* Inositol 1-phosphate => myo-Inositol. Inositol 1-phosphate + H2O <=> myo-Inositol + Orthophosphate (R01185, EC 3.1.3.25). Catalysed by myo-inositol-1(or 4)-monophosphatase: D5366_02165, D5366_00800.
* Glycerone phosphate => D-Glyceraldehyde 3-phosphate. D-Glyceraldehyde 3-phosphate <=> Glycerone phosphate (R01015, EC 5.3.1.1). Catalysed by triosephosphate isomerase (TIM): D5366_10720.
* myo-Inositol 4-phosphate => myo-Inositol. myo-Inositol 4-phosphate + H2O <=> myo-Inositol + Orthophosphate (R01186, EC 3.1.3.25). Catalysed by myo-inositol-1(or 4)-monophosphatase: D5366_02165, D5366_00800.
* Phytic acid => Inositol 1,2,3,5,6-pentakisphosphate. Phytic acid + H2O <=> Inositol 1,2,3,5,6-pentakisphosphate + Orthophosphate (R03372, EC 3.1.3.26). Catalysed by 4-phytase / acid phosphatase: D5366_04285.
